ZNF691: predicted functional interactions
Reactome functional interaction network. Organism: Homo sapiens.

ZNF691 has a predicted functional interaction (classifier score) with ZNF574 (0.88).